Organism: Salmonella enterica subsp. arizonae serovar 62:z4,z23:-. Proteins placed by automatic annotation (unreviewed entries).

Sub-pathway: N(2)-acetyl-L-ornithine from L-glutamate
Step 3 of 4: N-acetyl-gamma-glutamyl-phosphate reductase (EC 1.2.1.38). Genes: argC (SARI_03543, A9MI12)
  N-acetyl-L-glutamate 5-semialdehyde + phosphate + NADP(+) = N-acetyl-L-glutamyl 5-phosphate + NADPH + H(+) [RHEA:21588]
Step 4 of 4: acetylornithine transaminase (EC 2.6.1.11); succinyldiaminopimelate transaminase (EC 2.6.1.17). Genes: argD (SARI_01676, A9MFG2), argD (SARI_04147, A9MMF7)
  N(2)-acetyl-L-ornithine + 2-oxoglutarate = N-acetyl-L-glutamate 5-semialdehyde + L-glutamate [RHEA:18049]
  N-succinyl-(2S,6S)-2,6-diaminopimelate + 2-oxoglutarate = (S)-2-succinylamino-6-oxoheptanedioate + L-glutamate [RHEA:11960]

Sub-pathway: carbamoyl phosphate from bicarbonate
Step 1 of 1: carbamoyl-phosphate synthase (glutamine-hydrolyzing) (EC 6.3.5.5). Genes: carA (SARI_02938, A9MR36)
  hydrogencarbonate + L-glutamine + 2 ATP + H2O = carbamoyl phosphate + L-glutamate + 2 ADP + phosphate + 2 H(+) [RHEA:18633]
  L-glutamine + H2O = L-glutamate + NH4(+) [RHEA:15889]
Step 1 of 1: carbamoyl-phosphate synthase (glutamine-hydrolyzing) (EC 6.3.5.5); carbamoyl-phosphate synthase (ammonia) (EC 6.3.4.16). Genes: carB (SARI_02937, A9MR35)
  hydrogencarbonate + L-glutamine + 2 ATP + H2O = carbamoyl phosphate + L-glutamate + 2 ADP + phosphate + 2 H(+) [RHEA:18633]
  hydrogencarbonate + NH4(+) + 2 ATP = carbamoyl phosphate + 2 ADP + phosphate + 2 H(+) [RHEA:18029]

Not placed at a step:
Other members. Genes: argR (SARI_03190, A9MEW1)

Pathway: L-arginine biosynthesis (amino-acid biosynthesis) in Salmonella enterica subsp. arizonae serovar 62:z4,z23:-.
